A KEGG organism pathway
Organism: Entamoeba invadens (Eukaryotes > Protists > Amoebozoa > Entamoeba)
The steps and any description are KEGG's general ones. This genome's genes are matched to them by orthology.

## Interactions and regulation (reference wiring, genes placed by orthology)
- Key: -> activation, -| inhibition, => induced expression, =| repressed expression, --- binding, -+- dissociation, ..> indirect effect, -/- lost interaction, ... state change.
- EIN_340780 [ADH112] -| Gelatine
- EIN_254730 [HGL] group (EIN_254730 [HGL], EIN_470060 [HGL], EIN_475950 [LGL], EIN_476150 [LGL], EIN_531700 [IGL]) --- N-Acetylgalactosamine
- EIN_082310 [PIK3CA_B_D] group (EIN_082310 [PIK3CA_B_D], EIN_133870 [PIK3CA_B_D], EIN_151380 [PIK3CA_B_D], EIN_229690 [PIK3CA_B_D], EIN_249470 [PIK3CA_B_D]) -> Hydrogen peroxide (indirect effect)
- Nitric oxide -| EIN_057020 [EHCP]; EIN_084190 [adhE] group (EIN_084190 [adhE], EIN_181600 [adhE], EIN_497720 [adhE], EIN_498390 [adhE])
- EIN_004920 [PRDX1] group (EIN_004920 [PRDX1], EIN_171180 [PRDX1], EIN_171850 [PRDX1], EIN_173420 [PRDX1], EIN_174140 [PRDX1], EIN_186050 [PRDX1], EIN_217360 [PRDX1], EIN_294160 [PRDX1], EIN_381430 [PRDX1]) -| Hydrogen peroxide

## Genes
- EIN_057020: cysteine proteinase 1 precursor, putative [K08570; EC 3.4.22.35]
- EIN_340780: pH-response regulator protein palA/RIM20, putative [K13969]
- EIN_254730: 170 kDa surface lectin precursor, putative [K13970]
- EIN_470060: 170 kDa surface lectin precursor, putative [K13970]
- EIN_475950: galactose-inhibitable lectin 35 kDa subunit precursor, putative [K13971]
- EIN_476150: hypothetical protein [K13971]
- EIN_531700: furin repeat-containing protein, putative [K13972]
- EIN_221950: Pore-forming peptide ameobapore C precursor, putative [K13973]
- EIN_375840: Pore-forming peptide ameobapore B precursor, putative [K13973]
- EIN_154400: GTP-binding protein yptV5, putative [K07897; EC 3.6.5.2]
- EIN_160940: hypothetical protein [K07897; EC 3.6.5.2]
- EIN_186960: hypothetical protein [K07897; EC 3.6.5.2]
- EIN_222060: rab7, putative [K07897; EC 3.6.5.2]
- EIN_224320: hypothetical protein [K07897; EC 3.6.5.2]
- EIN_253180: GTP-binding protein YPTC5, putative [K07897; EC 3.6.5.2]
- EIN_269830: GTP-binding protein ypt7, putative [K07897; EC 3.6.5.2]
- EIN_335590: hypothetical protein [K07897; EC 3.6.5.2]
- EIN_344190: hypothetical protein [K07897; EC 3.6.5.2]
- EIN_406050: hypothetical protein [K07897; EC 3.6.5.2]
- EIN_485870: rab7, putative [K07897; EC 3.6.5.2]
- EIN_097710: serine/threonine protein kinase shk2, putative [K13976]
- EIN_274240: hypothetical protein [K13977]
- EIN_273960: arginase, putative [K01476; EC 3.5.3.1]
- EIN_084190: alcohol dehydrogenase, putative [K04072; EC 1.2.1.10, 1.1.1.1]
- EIN_181600: alcohol dehydrogenase, putative [K04072; EC 1.2.1.10, 1.1.1.1]
- EIN_497720: alcohol dehydrogenase, putative [K04072; EC 1.2.1.10, 1.1.1.1]
- EIN_498390: alcohol dehydrogenase, putative [K04072; EC 1.2.1.10, 1.1.1.1]
- EIN_082310: phosphatidylinositol-4,5-bisphosphate 3-kinase catalytic subunit beta isoform, putative [K00922; EC 2.7.1.153]
- EIN_133870: phosphatidylinositol 3-kinase, putative [K00922; EC 2.7.1.153]
- EIN_151380: phosphatidylinositol 3-kinase, putative [K00922; EC 2.7.1.153]
- EIN_229690: phosphatidylinositol-4,5-bisphosphate 3-kinase catalytic subunit delta isoform, putative [K00922; EC 2.7.1.153]
- EIN_249470: phosphatidylinositol-4,5-bisphosphate 3-kinase catalytic subunit delta isoform, putative [K00922; EC 2.7.1.153]
- EIN_004920: hypothetical protein [K13279; EC 1.11.1.24]
- EIN_171180: hypothetical protein [K13279; EC 1.11.1.24]
- EIN_171850: hypothetical protein [K13279; EC 1.11.1.24]
- EIN_173420: 2-Cys peroxiredoxin BAS1, putative [K13279; EC 1.11.1.24]
- EIN_174140: hypothetical protein [K13279; EC 1.11.1.24]
- EIN_186050: hypothetical protein [K13279; EC 1.11.1.24]
- EIN_217360: hypothetical protein [K13279; EC 1.11.1.24]
- EIN_294160: hypothetical protein [K13279; EC 1.11.1.24]
- EIN_381430: hypothetical protein [K13279; EC 1.11.1.24]
- EIN_059480: grainin, putative [K13978]
- EIN_184540: hypothetical protein [K23602]

The pathway described above: Amoebiasis - Entamoeba invadens
KEGG pathway eiv05146
Class: Human Diseases > Infectious disease: parasitic
